superpathway of nicotine biosynthesis in Ascophyllum nodosum
Subsystem of 16bestgem Ascophyllum nodosum MALE, a genome-scale metabolic model of Ascophyllum nodosum. It holds 3 reactions and 4 genes.

1. L-aspartate oxidase
   L-aspartate + dioxygen => H+ + 2-iminosuccinate + hydrogen peroxide  (cytosol)
   Genes: A_nodosum_M_contig512_17_1

2. quinolinate synthase
   2-iminosuccinate + glycerone phosphate => quinolinate + 2 H2O + phosphate  (cytosol)
   Genes: A_nodosum_M_contig179_34_3

3. Nicotinate-nucleotide:pyrophosphate phosphoribosyltransferase
   5-phospho-α-D-ribose 1-diphosphate + quinolinate + 2 H+ => β-nicotinate D-ribonucleotide + diphosphate + CO2  (cytosol)
   Genes: (A_nodosum_M_contig174_40_1) or (A_nodosum_M_contig28_55_1)